AMP biosynthesis via de novo pathway in Mycobacterium shigaense

Class: Purine metabolism. Proteins placed by automatic annotation (unreviewed entries).

Sub-pathway: AMP from IMP
Step 1 of 2: adenylosuccinate synthase (EC 6.3.4.4). Genes: purA (MSG_00584, A0A1Z4ECT3)
  IMP + L-aspartate + GTP = N(6)-(1,2-dicarboxyethyl)-AMP + GDP + phosphate + 2 H(+) [RHEA:15753]
Step 2 of 2: adenylosuccinate lyase (EC 4.3.2.2). Genes: purB (MSG_04419, A0A1Z4ENI8)
  (2S)-2-[5-amino-1-(5-phospho-beta-D-ribosyl)imidazole-4-carboxamido]succinate = 5-amino-1-(5-phospho-beta-D-ribosyl)imidazole-4-carboxamide + fumarate [RHEA:23920]
  N(6)-(1,2-dicarboxyethyl)-AMP = fumarate + AMP [RHEA:16853]
